Organism: Penicillium arizonense. Proteins placed by automatic annotation (unreviewed entries).

Sub-pathway: CTP from UDP
Step 2 of 2: CTP synthase (glutamine hydrolyzing) (EC 6.3.4.2). Genes: PENARI_c014G05894 (A0A1F5LE73)
  UTP + L-glutamine + ATP + H2O = CTP + L-glutamate + ADP + phosphate + 2 H(+) [RHEA:26426]

Pathway: CTP biosynthesis via de novo pathway (pyrimidine metabolism) in Penicillium arizonense.
